Organism: Aegilops tauschii
Source: MapMan bin assignment (PLAZA 5.0)

DNA-binding factor (1):
AET5Gv20255200

Regulatory protein (1):
AET5Gv20867100

MapMan bin: Chromatin organisation > organelle machinery > plastid nucleoid-associated activities
Identifier: 12.6.2
Parent bin: Chromatin organisation > organelle machinery
Child terms with annotated genes: Chromatin organisation > organelle machinery > plastid nucleoid-associated activities > DNA-binding factor (PEND) (1); Chromatin organisation > organelle machinery > plastid nucleoid-associated activities > regulatory protein (TCP34) (1)
